Carbohydrate-active enzymes of one genome, by CAZy family (locus or protein name [GenBank protein]).
Glycoside Hydrolases (GH) in 25 proteins; GlycosylTransferases (GT) in 35 proteins; Carbohydrate Esterases (CE) in 2 proteins; Carbohydrate-Binding Modules (CBM) in 12 proteins

GH1
  MFP30_09325 [XTB71690.1]
  MFP30_07900 (LacG) [XTB71427.1]
  MFP30_09405 [XTB71706.1]
GH3
  MFP30_05040 [XTB72980.1]
GH8
  MFP30_10305 [XTB71879.1]
GH13
  MFP30_04845 [XTB72943.1]
  MFP30_08130 (TreC) [XTB71472.1]
GH23
  MFP30_05455 [XTB70967.1]
GH25
  MFP30_04100 [XTB72798.1]
  MFP30_07195 [XTB71295.1]
GH32
  MFP30_02225 [XTB72433.1]
GH35
  MFP30_00365 [XTB72083.1]
  MFP30_09920 [XTB71805.1]
GH36
  MFP30_09200 [XTB71665.1]
GH70
  MFP30_02925 [XTB72571.1]
GH73
  MFP30_05195 [XTB73011.1]
  MFP30_10835 [XTB71965.1]
GH77
  MFP30_00550 (MalQ) [XTB72119.1]
GT1
  MFP30_06165 [XTB71097.1]
GT2
  MFP30_06175 [XTB71099.1]
  MFP30_04080 [XTB72794.1]
  MFP30_10310 [XTB71880.1]
  MFP30_09170 [XTB71660.1]
  MFP30_00760 [XTB73054.1]
  MFP30_09900 [XTB71801.1]
  MFP30_07150 [XTB71286.1]
  MFP30_00765 (fragment) [XTB72161.1]
  MFP30_07115 [XTB71279.1]
GT2+GT4
  MFP30_07135 [XTB71283.1]
GT4
  MFP30_04835 [XTB72941.1]
  MFP30_03995 (GtfA) [XTB72777.1]
  MFP30_07120 [XTB71280.1]
  MFP30_07430 [XTB71341.1]
  MFP30_07125 [XTB71281.1]
  MFP30_07425 [XTB71340.1]
GT5
  MFP30_03655 (GlgA) [XTB72714.1]
GT8
  MFP30_04000 (GtfB) [XTB72778.1]
  MFP30_07155 [XTB71287.1]
  MFP30_03355 (fragment) [XTB72656.1]
GT8+GT8+GT101
  MFP30_03960 [XTB72770.1]
GT28
  MFP30_03085 [XTB72603.1]
GT35
  MFP30_00555 (GlgP) [XTB72120.1]
  MFP30_03660 [XTB72715.1]
GT51
  MFP30_00810 (Pbp2A) [XTB72170.1]
  MFP30_08700 (Pbp1A) [XTB71568.1]
  MFP30_10340 (Pbp1B) [XTB71886.1]
GT113
  MFP30_03965 [XTB72771.1]
GT119
  MFP30_07185 [XTB71293.1]
  MFP30_04170 [XTB72812.1]
GT131
  MFP30_00775 [XTB72163.1]
GTnc
  MFP30_07140 [XTB71284.1]
CE4
  MFP30_04580 [XTB72892.1]
CE9
  MFP30_08865 (NagA) [XTB71601.1]
CBM34+GH13
  MFP30_06865 [XTB71230.1]
CBM41+CBM41+CBM48+GH13
  MFP30_02185 [XTB72425.1]
CBM41+CBM48+GH13
  MFP30_06985 (PulA) [XTB71253.1]
CBM48+GH13
  MFP30_03640 (GlgB) [XTB72711.1]
CBM50
  MFP30_00530 [XTB72115.1]
  MFP30_09790 [XTB71779.1]
CBM50+GHnc
  MFP30_11125 (fragment) [XTB72019.1]
CBM66+GH32+CBM66
  MFP30_01690 [XTB72334.1]
CBM68+CBM48+GH13
  MFP30_00540 (PulA) [XTB72117.1]

This is Streptococcus sanguinis ATCC10556R.